Organism: Glaciimonas PAMC28666, genome GCF_016917355.1 (Betaproteobacteria); 15 of 37 orthologous groups of one pathway present.

- FlgN, Flagellar biosynthesis/type III secretory pathway chaperone FlgN (COG3418): JQN73_RS02280 (WP_240162398.1, 151 aa)
- MltE, Lytic murein transglycosylase or regulatory protein (may contain LysM/invasin domain), includes type III secretion system proteins IagB/IpgF/YsaH (COG0741): JQN73_RS02790 (WP_205321655.1, 533 aa), JQN73_RS02985 (WP_205321691.1, 614 aa), JQN73_RS07010 (WP_205322382.1, 660 aa), JQN73_RS10630 (WP_205323311.1, 203 aa), JQN73_RS15445 (WP_240162286.1, 377 aa), JQN73_RS18725 (WP_205320462.1, 298 aa), JQN73_RS21350 (WP_240162355.1, 178 aa)
- LcrH, Type III secretion system chaperone LcrH/SycD/CesD/SicA/SscA/SscB, contains TPR repeats (COG6021): JQN73_RS18880 (WP_205320490.1, 160 aa)
- SctF, Type III secretion system needle protein YscF/PrgI/MxiH/EscF/SsaG, SctF family (COG6012): JQN73_RS22710 (WP_304607792.1, 82 aa)
- SctJ, Type III secretion system inner ring protein YscJ/PrgK/MxiJ/HrcJ, SctJ family (COG4669): JQN73_RS18930 (WP_205320498.1, 280 aa)
- SctL, Flagellar biosynthesis/Type III secretion system stator protein FliH/YscL/OrgB/HrpE, SctL family (COG1317): JQN73_RS02410 (WP_240162399.1, 272 aa)
- SctN, Flagellar biosynthesis/Type III secretion system ATPase FliI/YscN/InvC/EscN, SctN family (COG1157): JQN73_RS02415 (WP_205321552.1, 478 aa), JQN73_RS18835 (WP_205320481.1, 431 aa)
- SctQ, Flagellar biosynthesis/Type III secretion system protein FliN/YscQ/SpaO/HrcQ, SctQ family (COG1886): JQN73_RS02440 (WP_205321557.1, 143 aa), JQN73_RS18850 (WP_205320484.1, 265 aa)
- SctR, Type III secretion system protein YscR/SpaP/EscR/HrcR, SctR family (COG4790): JQN73_RS18855 (WP_205320485.1, 222 aa)
- SctS, Type III secretion system protein YscS/SpaQ/EscS/HrcS, SctS family (COG4794): JQN73_RS18860 (WP_205320486.1, 84 aa)
- SctT, Type III secretion system protein YscT/SpaR/EscT/HrcT, SctT family (COG4791): JQN73_RS18865 (WP_205320487.1, 256 aa)
- SctV, Type III secretion system gate protein YscV/InvA/EscV/HrcV, SctV family (COG4789): JQN73_RS18825 (WP_304607791.1, 703 aa)
- SctW, Type III secretion system gate keeper YopN/LcrE/InvE/HrpJ, SctW family (COG6017): JQN73_RS18820 (WP_205320479.1, 371 aa)
- YlqH, Type III secretion system substrate exporter, FlhB-like (COG2257): JQN73_RS02365 (WP_205321540.1, 90 aa)
- YopM, Type III secretion system effector YopM, contains leucine-rich repeats (COG4886): JQN73_RS08045 (WP_205322557.1, 698 aa)
Not found in this genome: LcrQ (COG6030), SctA (COG6009), SctB (COG6010), SctD (COG6011), SctE (COG5613), SctG (COG3126), SctI (COG6013), SctK (COG6014), SctO (COG6015), SctP (COG6016), SctU (COG4792), SycN (COG6023), TyeA (COG6024), YopE (COG6025), YopH (COG5599), YopP (COG6026), YopR (COG6028), YopT (COG6029), YscB (COG6020), YscE (COG6019), YscG (COG6018), YscX (COG6022)

Pathway or system: Type III secretion system.
